Lipopolysaccharide Biosynthesis / Recycling in Hyphomonas atlantica 22II1 22F38
Subsystem of EMBL GEMs Hyphomonas atlantica 22II1 22F38, a genome-scale metabolic model of Hyphomonas atlantica 22II1 22F38. It holds 39 reactions and 17 genes.
The model file names no subsystems; reactions are grouped by the subsystem or pathway that their identifiers have in BiGG, VMH, KEGG or MetaCyc, so a group may be only a fragment of its pathway.

- D-Arabinose 5-phosphate + H2O + Phosphoenolpyruvate → 3-Deoxy-D-manno-octulosonate 8-phosphate + Phosphate in the cytosol. 3-deoxy -D-manno-octulosonic -acid 8-phosphate synthase (EC 2.5.1.55), encoded by WP_035555527.1.
- H2O + 3-Deoxy-D-manno-octulosonate 8-phosphate → 3-Deoxy-D-manno-2-octulosonate + Phosphate in the cytosol. 3-deoxy-manno-octulosonate-8-phosphatase (EC 3.1.3.45), no gene assigned.
- CTP + 3-Deoxy-D-manno-2-octulosonate → CMP-3-deoxy-D-manno-octulosonate + Diphosphate in the cytosol. 3-deoxy-manno-octulosonate cytidylyltransferase (EC 2.7.7.38), encoded by WP_035550856.1.
- CMP-3-deoxy-D-manno-octulosonate + 2,3,2'3'-Tetrakis(beta-hydroxymyristoyl)-D-glucosaminyl-1,6-beta-D-glucosamine 1,4'-bisphosphate → CMP + H+ + KDO-lipid IV(A) in the cytosol. 3-deoxy-D-manno-octulosonic acid transferase (EC 2.4.99.12), encoded by ACXAH5_RS13555.
- CMP-3-deoxy-D-manno-octulosonate + KDO-lipid IV(A) → CMP + H+ + KDO(2)-lipid IV(A) in the cytosol. 3-deoxy-D-manno-octulosonic acid transferase (EC 2.4.99.13), encoded by ACXAH5_RS13555.
- CMP-3-deoxy-D-manno-octulosonate + KDO-lipid IV(A) (glucosediaminyl) → CMP + H+ + KDO(2)-lipid IV(A) (glucosediaminyl) in the cytosol. 3-deoxy-D-manno-octulosonic acid transferase (glucosediaminyl), no gene assigned.
- Dodecanoyl-ACP (n-C12:0ACP) + KDO(2)-lipid IV(A) (glucosediaminyl) → Acyl carrier protein + KDO(2)-lipid IV(A) with laurate (glucosediaminyl) in the cytosol. Endotoxin Synthesis (lauroyl transferase) (glucosediaminyl), encoded by WP_051602520.1.
- (R)-3-Hydroxytetradecanoyl-[acyl-carrier protein] + UDP-N-acetyl-D-glucosamine ⇌ Acyl carrier protein + UDP-3-O-(3-hydroxytetradecanoyl)-N-acetylglucosamine in the cytosol. UDP-N-acetylglucosamine acyltransferase (EC 2.3.1.129), encoded by WP_035555082.1 or (ACXAH5_RS15135 and WP_035555082.1).
- (R)-3-Hydroxytetradecanoyl-[acyl-carrier protein] + UDP-2-N-acetylglucose-2,3-diamine ⇌ Acyl carrier protein + H+ + UDP-3-N-(3-hydroxytetradecanoyl)-2-N-acetylglucosediamine in the cytosol. UDP-2-N-acetylglucose-2,3-diamine acyltransferase, encoded by WP_035555082.1.
- H2O + UDP-3-N-(3-hydroxytetradecanoyl)-2-N-acetylglucosediamine → Acetate + UDP-3-N-(3-hydroxytetradecanoyl)-glucose-2,3-diamine in the cytosol. UDP-3-N-2-N-acetylglucosediamine deacetylase, no gene assigned.
- (R)-3-Hydroxytetradecanoyl-[acyl-carrier protein] + UDP-3-N-(3-hydroxytetradecanoyl)-glucose-2,3-diamine → Acyl carrier protein + H+ + UDP-2,3-bis(3-hydroxytetradecanoyl)glucosediamine in the cytosol. UDP-3-N-(3-hydroxymyristoyl)glucosediamine 2-N-acyltransferase, encoded by WP_035555078.1.
- 2,3-Bis(3-hydroxytetradecanoyl)-beta-D-glucosediamine 1-phosphate + UDP-2,3-bis(3-hydroxytetradecanoyl)glucosediamine → H+ + UDP + Lipid A Disaccharide (glucosediaminyl) in the cytosol. Lipid A disaccaride synthase (glucosediaminyl), encoded by WP_035555090.1.
- ATP + Lipid A Disaccharide (glucosediaminyl) → ADP + H+ + 2,3,2'3'-Tetrakis(beta-hydroxymyristoyl)-D-glucosaminyl-1,6-beta-D-glucosediaminyl 1,4'-bisphosphate in the cytosol. Tetraacyldisaccharide 4'kinase (glucosediaminyl), encoded by WP_035549448.1.
- CMP-3-deoxy-D-manno-octulosonate + 2,3,2'3'-Tetrakis(beta-hydroxymyristoyl)-D-glucosaminyl-1,6-beta-D-glucosediaminyl 1,4'-bisphosphate → CMP + H+ + KDO-lipid IV(A) (glucosediaminyl) in the cytosol. 3-deoxy-D-manno-octulosonic acid transferase (glucosediaminyl), no gene assigned.
- H2O + UDP-2,3-bis(3-hydroxytetradecanoyl)glucosediamine → 2 H+ + UMP + 2,3-Bis(3-hydroxytetradecanoyl)-beta-D-glucosediamine 1-phosphate in the cytosol. UDP-N-2,N-3-di-(3-hydroxyacyl)glucosediamine pyrophosphatase, no gene assigned.
- H2O + UDP-3-O-(3-hydroxytetradecanoyl)-N-acetylglucosamine → Acetate + UDP-3-O-(3-hydroxytetradecanoyl)-D-glucosamine in the cytosol. UDP-3-O-acetylglucosamine deacetylase (EC 3.5.1.108), encoded by lpxC.
- (R)-3-Hydroxytetradecanoyl-[acyl-carrier protein] + UDP-3-O-(3-hydroxytetradecanoyl)-D-glucosamine → Acyl carrier protein + H+ + UDP-2,3-bis(3-hydroxytetradecanoyl)glucosamine in the cytosol. UDP-3-O-(3-hydroxymyristoyl)glucosamine acyltransferase (EC 2.3.1.191), encoded by WP_035555078.1.
- 2,3-Bis(3-hydroxytetradecanoyl)-beta-D-glucosaminyl 1-phosphate + UDP-2,3-bis(3-hydroxytetradecanoyl)glucosamine → H+ + Lipid A Disaccharide + UDP in the cytosol. Lipid A disaccaride synthase (EC 2.4.1.182), encoded by WP_035555090.1.
- ATP + Lipid A Disaccharide → ADP + H+ + 2,3,2'3'-Tetrakis(beta-hydroxymyristoyl)-D-glucosaminyl-1,6-beta-D-glucosamine 1,4'-bisphosphate in the cytosol. Tetraacyldisaccharide 4'kinase (EC 2.7.1.130), encoded by WP_035549448.1.
- H2O + UDP-2,3-bis(3-hydroxytetradecanoyl)glucosamine → 2 H+ + 2,3-Bis(3-hydroxytetradecanoyl)-beta-D-glucosaminyl 1-phosphate + UMP in the cytosol. UDP-sugar hydrolase (EC 3.6.1.54), no gene assigned.
- Myristoyl-ACP (n-C14:0ACP) + KDO(2)-lipid IV(A) with laurate (glucosediaminyl) → Acyl carrier protein + KDO(2)-lipid (A) (glucosediaminyl) in the cytosol. Endotoxin Synthesis (myristoyl transferase) (glucosediaminyl), no gene assigned.
- ADP-L-glycero-D-manno-heptose + KDO(2)-lipid (A) (glucosediaminyl) → ADP + H+ + Heptosyl-kdo2-lipidA (glucosediaminyl) in the cytosol. Heptosyltransferase I (LPS core synthesis) (glucosediaminyl), no gene assigned.
- ADP-L-glycero-D-manno-heptose + Heptosyl-kdo2-lipidA (glucosediaminyl) → ADP + H+ + Heptosyl-heptosyl-kdo2-lipidA (glucosediaminyl) in the cytosol. Heptosyltransferase II (LPS core synthesis) (glucosediaminyl), encoded by ACXAH5_RS09975.
- UDPglucose + Heptosyl-heptosyl-kdo2-lipidA (glucosediaminyl) → H+ + UDP + Glucosyl-heptosyl-heptosyl-kdo2-lipidA (glucosediamine) in the cytosol. Glucosyltransferase (LPS core synthesis) (glucosediamine) (glucosyl-(1->4Hep1)-heptosyl-(1->3)-heptosyl-(1->5)-kdo2-lipidA), no gene assigned.
- ADP-L-glycero-D-manno-heptose + Glucosyl-heptosyl-heptosyl-kdo2-lipidA (glucosediamine) → ADP + H+ + Heptosyl-glucosyl-heptosyl-heptosyl-kdo2-lipidA (glucosediamine) in the cytosol. Heptosyltransferase (LPS core synthesis) (glucosediamine) (heptosyl-(1->3Hep2)-glucosyl-(1->4Hep1)-heptosyl-(1->3)-heptosyl-(1->5)-kdo2-lipidA), no gene assigned.
- ATP [cytosol] + H2O [cytosol] + Heptosyl-glucosyl-heptosyl-heptosyl-kdo2-lipidA (glucosediamine) [cytosol] → ADP [cytosol] + H+ [cytosol] + Phosphate [cytosol] + Heptosyl-glucosyl-heptosyl-heptosyl-kdo2-lipidA (glucosediamine) [periplasm]. Geobacter metallireucens modelified lipid A transport via ABC system (periplasm), encoded by WP_081806239.1.
- Undecaprenyl phosphate-4-amino-4-deoxy-L-arabinose + Heptosyl-glucosyl-heptosyl-heptosyl-kdo2-lipidA (glucosediamine) → Undecaprenyl phosphate + 4-Amino-4-deoxy-L-arabinose modified core oligosaccharide lipid A (G. metallireducens, variant 2) in the periplasm. 4-amino-4-deoxy-L-arabinotransferase (LPS lipid A modification, periplasmic face of membrane)), no gene assigned.
- ATP [cytosol] + H2O [cytosol] + 4-Amino-4-deoxy-L-arabinose modified core oligosaccharide lipid A (G. metallireducens, variant 2) [periplasm] → ADP [cytosol] + H+ [cytosol] + Phosphate [cytosol] + 4-Amino-4-deoxy-L-arabinose modified core oligosaccharide lipid A (G. metallireducens, variant 2) [extracellular space]. G. metallireducens core lipid A transport via ABC system (periplasm to extracellular), no gene assigned.
- Undecaprenyl phosphate [periplasm] → Undecaprenyl phosphate [cytosol]. Undecaprenyl phosphate transport (cytoplasm to periplasm), no gene assigned.
- Sedoheptulose 7-phosphate → D-Glycero-D-manno-heptose 7-phosphate in the cytosol. Sedoheptulose 7-phosphate isomerase (EC 5.3.1.28), encoded by WP_035554841.1.
- ATP + D-Glycero-D-manno-heptose 7-phosphate → ADP + D-Glycero-D-manno-heptose 1,7-bisphosphate + H+ in the cytosol. D-glycero-D-manno-heptose 7-phosphate kinase, encoded by WP_035553540.1.
- D-Glycero-D-manno-heptose 1,7-bisphosphate + H2O → D-Glycero-D-manno-heptose 1-phosphate + Phosphate in the cytosol. D-glycero-D-manno-heptose 1,7-bisphosphate phosphatase, encoded by WP_035551013.1.
- ATP + D-Glycero-D-manno-heptose 1-phosphate + H+ → ADP-D-glycero-D-manno-heptose + Diphosphate in the cytosol. D-glycero-D-manno-hepose 1-phosphate adenyltransferase (EC 2.7.7.70), encoded by WP_035553540.1.
- ADP-D-glycero-D-manno-heptose → ADP-L-glycero-D-manno-heptose in the cytosol. ADP-D-glycero-D-manno-heptose epimerase (EC 5.1.3.20), no gene assigned.
- Nicotinamide adenine dinucleotide + UDP-N-acetyl-D-glucosamine ⇌ H+ + Nicotinamide adenine dinucleotide - reduced + UDP-2-acetamido-2-deoxy-alpha-D-ribo-hexopyranos-3-ulose in the cytosol. UDP-N-acetylglucosamine 3-dehydrogenase, NAD-dependent, encoded by ACXAH5_RS13630.
- L-Glutamate + UDP-2-acetamido-2-deoxy-alpha-D-ribo-hexopyranos-3-ulose ⇌ 2-Oxoglutarate + UDP-2-N-acetylglucose-2,3-diamine in the cytosol. UDP-2-acetamido-2-deoxy-alpha-D-ribo-hexopyranos-3-ulose 3-aminotransferase, encoded by WP_035555490.1.
- L-Glutamate + UDP-4-keto-pyranose ⇌ 2-Oxoglutarate + Uridine 5''-diphospho-{beta}-4-deoxy-4-amino-L-arabinose in the cytosol. UDP-4''-ketopentose:UDP-4-amino-4-deoxy-L-arabinose aminotransferase (EC 2.6.1.87), no gene assigned.
- Nicotinamide adenine dinucleotide + UDP-D-glucuronate → CO2 + Nicotinamide adenine dinucleotide - reduced + UDP-4-keto-pyranose in the cytosol. UDP-glucuronate C-4'' decarboxylase (EC 1.1.1.305), no gene assigned.
- Undecaprenyl phosphate-4-amino-4-deoxy-L-arabinose [cytosol] → Undecaprenyl phosphate-4-amino-4-deoxy-L-arabinose [periplasm]. Transport (cytoplasm to periplasm), no gene assigned.

Genes: WP_051602520.1, WP_081806239.1, WP_035553540.1, WP_035551013.1, ACXAH5_RS09975, WP_035550856.1, WP_035555527.1, WP_035555090.1, ACXAH5_RS13555, WP_035554841.1, WP_035549448.1, WP_035555078.1, ACXAH5_RS13630, WP_035555490.1, WP_035555082.1, ACXAH5_RS15135, lpxC